Organism: Magnolia biondii
Source: MapMan bin assignment (PLAZA 5.0)

Genes assigned to this bin (4):
MBI04_g25313_MAGBIO, MBI01_g38637_MAGBIO, MBI04_g24602_MAGBIO, MBI12_g07083_MAGBIO

MapMan bin: Phytohormone action > ethylene > perception and signal transduction > EIN3-substrate-adaptor of SCF ubiquitin protein ligase complex (EBF)
Identifier: 11.5.2.9
Parent bin: Phytohormone action > ethylene > perception and signal transduction
